EMBL GEMs Pseudarthrobacter phenanthrenivorans Sphe3: Nucleotide Salvage Pathway
Organism: Pseudarthrobacter phenanthrenivorans Sphe3
86 reactions and 56 genes.
The model file names no subsystems; reactions are grouped by the subsystem or pathway that their identifiers have in BiGG, VMH, KEGG or MetaCyc, so a group may be only a fragment of its pathway.

- Adenosine + H+ + H2O -> Inosine + Ammonium in the cytosol. Adenosine deaminase (EC 3.5.4.4), encoded by WP_013600049.1 or WP_013600297.1.
- H2O + Inosine -> Hypoxanthine + D-Ribose in the cytosol. Inosine hydrolase (EC 3.2.2.8), encoded by WP_013600725.1.
- H2O + Hypoxanthine + NAD+ -> H+ + NADH + Xanthine in the cytosol. Hypoxanthine dehydrogenase (EC 1.17.1.4), encoded by WP_013602333.1.
- Phosphate + Xanthosine <-> Alpha-D-Ribose 1-phosphate + Xanthine in the cytosol. Purine-nucleoside phosphorylase (Xanthosine) (EC 2.4.2.1), encoded by WP_013600382.1.
- Adenosine + Phosphate <-> Adenine + Alpha-D-Ribose 1-phosphate in the cytosol. Purine-nucleoside phosphorylase (Adenosine) (EC 2.4.2.1), encoded by WP_013600382.1.
- Deoxyadenosine + Phosphate <-> 2-Deoxy-D-ribose 1-phosphate + Adenine in the cytosol. Purine-nucleoside phosphorylase (Deoxyadenosine) (EC 2.4.2.1), encoded by WP_013600382.1.
- Deoxyuridine + Phosphate <-> 2-Deoxy-D-ribose 1-phosphate + Uracil in the cytosol. Deoxyuridine phosphorylase (EC 2.4.2.4), no gene assigned.
- Deoxyguanosine + Phosphate <-> 2-Deoxy-D-ribose 1-phosphate + Guanine in the cytosol. Purine-nucleoside phosphorylase (Deoxyguanosine) (EC 2.4.2.4), encoded by WP_013600382.1.
- Deoxyinosine + Phosphate <-> 2-Deoxy-D-ribose 1-phosphate + Hypoxanthine in the cytosol. Purine-nucleoside phosphorylase (Deoxyinosine) (EC 2.4.2.4), encoded by WP_013600382.1.
- Hypoxanthine + 5-Phospho-alpha-D-ribose 1-diphosphate -> IMP + Diphosphate in the cytosol. Hypoxanthine phosphoribosyltransferase (Hypoxanthine) (EC 2.4.2.8), encoded by WP_041651844.1.
- Inosine + Phosphate <-> Hypoxanthine + Alpha-D-Ribose 1-phosphate in the cytosol. Purine-nucleoside phosphorylase (Inosine) (EC 2.4.2.15), encoded by WP_013600382.1.
- Guanosine + Phosphate <-> Guanine + Alpha-D-Ribose 1-phosphate in the cytosol. Purine-nucleoside phosphorylase (Guanosine) (EC 2.4.2.15), encoded by WP_013600382.1.
- Guanine + H+ + H2O -> Ammonium + Xanthine in the cytosol. Guanine deaminase (EC 3.5.4.3), encoded by WP_013602335.1.
- H2O + NAD+ + Xanthine -> H+ + NADH + Urate in the cytosol. Xanthine dehydrogenase (EC 1.17.1.4), encoded by WP_013601532.1 or WP_013602333.1.
- Guanine + 5-Phospho-alpha-D-ribose 1-diphosphate -> GMP + Diphosphate in the cytosol. Guanine phosphoribosyltransferase (EC 2.4.2.8), no gene assigned.
- ATP + GMP <-> ADP + GDP in the cytosol. Guanylate kinase (GMP:ATP) (EC 2.7.4.8), encoded by WP_013601070.1 or WP_041652111.1.
- H+ + NADH + O2 + Uracil -> NAD+ + Ureidoacrylate peracid in the cytosol. Pyrimidine oxygenase, encoded by WP_041652026.1 and WP_041652396.1.
- H2O + Ureidoacrylate peracid -> Carbamate + H+ + Peroxyaminoacrylate in the cytosol. Peroxyureidoacrylate hydrolase (EC 3.5.1.110), encoded by WP_011689779.1.
- Carbamate + 2 H+ -> CO2 + Ammonium in the cytosol. Carbamate deaminase (EC 4.2.1.104), spontaneous (no gene).
- NADH + Peroxyaminoacrylate -> 3-Aminoacrylate + H2O + NAD+ in the cytosol. Peroxyaminoacrylate reductase, no gene assigned.
- 3-Aminoacrylate + H+ + H2O -> Malonate semialdehyde + Ammonium in the cytosol. 3-aminoacrylate hydrolase (EC 3.5.1.-), encoded by WP_013602800.1.
- 5-Phospho-alpha-D-ribose 1-diphosphate + Uracil -> Diphosphate + UMP in the cytosol. Uracil phosphoribosyltransferase (EC 2.4.2.9), encoded by WP_013599856.1 or WP_013601078.1.
- ATP + UMP <-> ADP + UDP in the cytosol. UMP kinase (EC 2.7.4.4), encoded by WP_013599458.1 or WP_013600472.1 or WP_013600622.1.
- AMP + ATP <-> 2 ADP in the cytosol. Adenylate kinase (EC 2.7.4.3), encoded by WP_041652211.1.
- AMP + GTP <-> ADP + GDP in the cytosol. Adentylate kinase (GTP) (EC 2.7.4.4), encoded by WP_041652211.1.
- ATP -> CAMP + Diphosphate in the cytosol. Adenylate cyclase (EC 4.6.1.1), encoded by WP_013600410.1 or WP_013601599.1.
- CAMP + H2O -> AMP + H+ in the cytosol. 3',5'-cyclic-nucleotide phosphodiesterase (EC 3.1.4.53), encoded by WP_013599741.1 or WP_081459809.1.
- Adenosine + ATP -> ADP + AMP + H+ in the cytosol. Adenosine kinase (EC 2.7.1.74), encoded by WP_041652211.1.
- 2 ATP + H+ -> P1,P4-Bis(5'-adenosyl) tetraphosphate + Diphosphate in the cytosol. Ap4A synthetase (EC 2.7.7), encoded by WP_013599475.1.
- P1,P4-Bis(5'-adenosyl) tetraphosphate + H2O -> 2 ADP + 2 H+ in the cytosol. Ap4A hydrolase (EC 3.6.1.41), no gene assigned.
- ATP + H+ + H2O -> ITP + Ammonium in the cytosol. ATP amine hydrolysis (spontaneous) (EC 3.5.4.18), spontaneous (no gene).
- AMP + ITP <-> ADP + IDP in the cytosol. Adentylate kinase (ITP), encoded by WP_041652211.1.
- H2O + ITP -> H+ + IDP + Phosphate in the cytosol. Nucleoside-triphosphatase (ITP) (EC 3.6.1.5), encoded by WP_013599226.1.
- H2O + ITP -> H+ + IMP + Diphosphate in the cytosol. Nucleoside triphosphate pyrophosphorylase (itp) (EC 3.6.1.8), encoded by WP_013601485.1.
- Cytosine + H+ + H2O -> Ammonium + Uracil in the cytosol. Cytosine deaminase (EC 3.5.4.1), encoded by WP_013602484.1 or WP_041651952.1.
- Cytidine + H+ + H2O -> Ammonium + Uridine in the cytosol. Cytidine deaminase (EC 3.5.4.5), encoded by WP_085930061.1.
- ATP + Uridine -> ADP + H+ + UMP in the cytosol. Uridine kinase  ATPUridine (EC 2.7.1.48), encoded by WP_013602606.1.
- GTP + Uridine -> GDP + H+ + UMP in the cytosol. Uridine kinase (GTP:Uridine) (EC 2.7.1.48), encoded by WP_013602606.1.
- ATP + Cytidine -> ADP + CMP + H+ in the cytosol. ATP:cytidine 5'-phosphotransferase (EC 2.7.1.48), encoded by WP_013602606.1.
- Cytidine + GTP -> CMP + GDP + H+ in the cytosol. Cytidine kinase (GTP) (EC 2.7.1.48), encoded by WP_013602606.1.
- ATP + CMP <-> ADP + CDP in the cytosol. Cytidylate kinase (CMP) (EC 2.7.4.25), encoded by WP_013599458.1 or WP_013600622.1.
- ATP + CDP <-> ADP + CTP in the cytosol. Nucleoside-diphosphate kinase (ATP:CDP) (EC 2.7.4.6), encoded by WP_013601328.1.
- CTP + H2O -> CDP + H+ + Phosphate in the cytosol. Nucleoside-triphosphatase (CTP) (EC 3.6.1.5), encoded by WP_013599226.1.
- CDP + Reduced thioredoxin -> DCDP + H2O + Oxidized thioredoxin in the cytosol. Ribonucleoside-diphosphate reductase (CDP) (EC 1.17.4.1), encoded by WP_013600522.1 or WP_013602938.1 or (WP_013601219.1 and WP_013601220.1).
- ATP + DCMP <-> ADP + DCDP in the cytosol. Cytidylate kinase (dCMP) (EC 2.7.4.25), encoded by WP_013600622.1.
- ATP + DCDP <-> ADP + DCTP in the cytosol. Nucleoside-diphosphate kinase (ATP:dCDP) (EC 2.7.4.6), encoded by WP_013601328.1.
- DCTP + H+ + H2O -> DUTP + Ammonium in the cytosol. DCTP deaminase (EC 3.5.4.13), encoded by WP_013602710.1.
- DUTP + H2O -> DUMP + H+ + Diphosphate in the cytosol. DUTP diphosphatase (EC 3.6.1.23), encoded by WP_013600712.1.
- DUMP + 5,10-Methylenetetrahydrofolate -> 7,8-Dihydrofolate + DTMP in the cytosol. Thymidylate synthase (EC 2.1.1.45), encoded by WP_013601867.1.
- ATP + DTMP <-> ADP + DTDP in the cytosol. DTMP kinase (EC 2.7.4.9), encoded by WP_013599900.1 or WP_013602540.1.
- ATP + DTDP <-> ADP + DTTP in the cytosol. Nucleoside-diphosphate kinase (ATP:dTDP) (EC 2.7.4.6), encoded by WP_013601328.1.
- DTTP + H2O -> DTMP + H+ + Diphosphate in the cytosol. Nucleoside triphosphate pyrophosphorylase (dttp) (EC 3.6.1.19), encoded by WP_041652624.1.
- ATP + DUMP <-> ADP + DUDP in the cytosol. Uridylate kinase (dUMP) (EC 2.7.4.9), encoded by WP_013599900.1 or WP_013602540.1.
- ATP + DUDP <-> ADP + DUTP in the cytosol. Nucleoside-diphosphate kinase (ATP:dUDP) (EC 2.7.4.6), encoded by WP_013601328.1.
- DCTP + H2O -> DCMP + H+ + Diphosphate in the cytosol. Nucleoside triphosphate pyrophosphorylase (dctp) (EC 3.6.1.65), encoded by WP_013601865.1 or WP_041652018.1 or WP_041652624.1.
- CTP + H2O -> CMP + H+ + Diphosphate in the cytosol. Nucleoside triphosphate pyrophosphorylase (ctp) (EC 3.6.1.8), encoded by WP_013601865.1 or WP_041652018.1 or WP_041652624.1.
- CTP + Flavodoxin (reduced) - obsolete -> DCTP + H2O + Flavodoxin (oxidized) - obsolete in the cytosol. Ribonucleoside-triphosphate reductase (CTP) (flavodoxin), no gene assigned.
- Deoxyadenosine + H+ + H2O -> Deoxyinosine + Ammonium in the cytosol. Deoxyadenosine deaminase (EC 3.5.4.4), encoded by WP_013600049.1.
- 2 GTP -> 2 Diphosphate + Cyclic diguanosine monophosphate in the cytosol. Diguanylate cyclase, encoded by WP_013599229.1 or WP_013599406.1 or WP_013599646.1 or WP_013599958.1 or WP_013600027.1 or WP_013600239.1.
- ATP + Deoxyuridine -> ADP + DUMP + H+ in the cytosol. Deoxyuridine kinase (ATP:Deoxyuridine) (EC 2.7.1.21), encoded by WP_013600708.1.
- GTP + 2 H2O -> GMP + 2 H+ + 2 Phosphate in the cytosol. GTP diphosphohydrolase (EC 3.6.1.5), encoded by WP_013601112.1.
- GTP + H+ + H2O -> Ammonium + XTP in the cytosol. GTP amine hydrolysis (spontaneous), spontaneous (no gene).
- H2O + XTP -> H+ + Diphosphate + Xanthosine 5'-phosphate in the cytosol. Nucleoside triphosphate pyrophosphorylase (xtp) (EC 3.6.1.66), encoded by WP_013601485.1.
- GTP -> 3',5'-Cyclic GMP + Diphosphate in the cytosol. Guanylate cyclase (EC 4.6.1.2), encoded by WP_013601599.1.
- 3',5'-Cyclic GMP + H2O -> GMP + H+ in the cytosol. 3',5'-cyclic-nucleotide phosphodiesterase (EC 3.1.4.35), encoded by WP_013599741.1.
- H2O + 5-Phosphoguanylyl(3->5)guanosine -> 2 GMP + H+ in the cytosol. Linear diguanylate phosphodiesterase, no gene assigned.
- ATP + GDP <-> ADP + GTP in the cytosol. Nucleoside-diphosphate kinase (ATP:GDP) (EC 2.7.4.6), encoded by WP_013601328.1.
- ATP + UDP <-> ADP + UTP in the cytosol. Nucleoside-diphosphate kinase (ATP:UDP) (EC 2.7.4.6), encoded by WP_013601328.1.
- H2O + UTP -> H+ + Diphosphate + UMP in the cytosol. Nucleoside triphosphate pyrophosphorylase (utp) (EC 3.6.1.8), encoded by WP_041652624.1.
- ATP + H+ + Nicotinate D-ribonucleotide <-> Deamino-NAD+ + Diphosphate in the cytosol. Nicotinate-nucleotide adenylyltransferase (EC 2.7.7.18), encoded by WP_095522529.1.
- H2O + UMP -> Phosphate + Uridine in the periplasm. 5'-nucleotidase (UMP) (EC 3.1.3.5), encoded by WP_041651958.1.
- GTP + H2O -> GDP + H+ + Phosphate in the cytosol. Nucleoside-triphosphatase (GTP) (EC 3.6.5.6), encoded by WP_013599226.1.
- GTP + H2O -> GMP + H+ + Diphosphate in the cytosol. Nucleoside triphosphate pyrophosphorylase (gtp) (EC 3.6.1.8), encoded by WP_041652624.1.
- ATP + H2O -> AMP + H+ + Diphosphate in the cytosol. Nucleoside triphosphate pyrophosphorylase (atp) (EC 3.6.1.8), encoded by WP_041652624.1.
- GTP + H2O -> Guanosine + Inorganic triphosphate in the cytosol. Nucleoside triphosphate tripolyhydrolase, encoded by WP_049786048.1.
- ADP + Reduced thioredoxin -> DADP + H2O + Oxidized thioredoxin in the cytosol. Ribonucleoside-diphosphate reductase (ADP) (EC 1.17.4.1), encoded by WP_013600522.1 or WP_013602938.1.
- ATP + DAMP <-> ADP + DADP in the cytosol. Deoxyadenylate kinase (EC 2.7.4.3), encoded by WP_013602933.1 or WP_041652211.1.
- ATP + DADP <-> ADP + DATP in the cytosol. Nucleoside-diphosphate kinase (ATP:dADP) (EC 2.7.4.6), encoded by WP_013601328.1.
- DATP + H2O -> DAMP + H+ + Diphosphate in the cytosol. Nucleoside triphosphate pyrophosphorylase (datp) (EC 3.6.1.19), encoded by WP_041652624.1.
- GDP + Reduced thioredoxin -> DGDP + H2O + Oxidized thioredoxin in the cytosol. Ribonucleoside-diphosphate reductase (GDP) (EC 1.17.4.1), encoded by WP_013600522.1 or WP_013602938.1 or (WP_013601219.1 and WP_013601220.1).
- ATP + DGMP <-> ADP + DGDP in the cytosol. Deoxyguanylate kinase (dGMP:ATP) (EC 2.7.4.8), encoded by WP_013601070.1 or WP_041652111.1.
- ATP + DGDP <-> ADP + DGTP in the cytosol. Nucleoside-diphosphate kinase (ATP:dGDP) (EC 2.7.4.6), encoded by WP_013601328.1.
- DGTP + H2O -> DGMP + H+ + Diphosphate in the cytosol. Nucleoside triphosphate pyrophosphorylase (dgtp) (EC 3.6.1.19), encoded by WP_041652624.1.
- DGTP + H2O -> Deoxyguanosine + Inorganic triphosphate in the cytosol. Nucleoside triphosphate tripolyhydrolase (EC 3.1.5.1), encoded by WP_049786048.1.
- Reduced thioredoxin + UDP -> DUDP + H2O + Oxidized thioredoxin in the cytosol. Ribonucleoside-diphosphate reductase (UDP) (EC 1.17.4.1), encoded by WP_013600522.1 or WP_013602938.1.
- ATP + Thymidine -> ADP + DTMP + H+ in the cytosol. Thymidine kinase (ATP:thymidine) (EC 2.7.1.21), encoded by WP_013600708.1.